A KEGG organism pathway
Organism: Nanorana parkeri (Xizang Plateau frog) (Eukaryotes > Animals > Amphibians > Anura)
Derived from the reference map by orthology, which does not show that the pathway is active here.

[Interactions and regulation (reference wiring, genes placed by orthology)]
* 108802835 [ZNF143_76] binds HCFC1.
* 108802835 [ZNF143_76] is linked to THAP11 (relation type not given).
* HCFC1 induces expression of MMACHC.
* MMAB activates Cob(II)alamin by binding.
* Cobamide coenzyme activates MMUT.
* Cobamide coenzyme binds MMAA.
* MMAA binds MMUT.
* 108797973 [CBLIF] binds Cyanocobalamin/Methylcobalamin/Cobamide coenzyme.
* TCN2 binds Cyanocobalamin/Methylcobalamin/Cobamide coenzyme.
* TCN2 dissociates from Cyanocobalamin/Methylcobalamin/Cobamide coenzyme.
* Hydroxocobalamin/Cyanocobalamin/Methylcobalamin activates MMACHC by binding.
* Cob(II)alamin binds MMADHC.
* Cob(II)alamin activates MMADHC by binding.
* MMADHC changes state to Cob(II)alamin.
* [Methionine synthase]-cob(II)alamin activates MTRR by binding.

[Genes]
* MTR (108792501): 5-methyltetrahydrofolate--homocysteine methyltransferase [K00548; EC 2.1.1.13]
* MTRR (108802102): methionine synthase reductase [K00597; EC 1.16.1.8]
* MMAB (108790318): cob(I)alamin adenosyltransferase [K00798; EC 2.5.1.17]
* MMUT (108803724): methylmalonyl-CoA mutase [K01847; EC 5.4.99.2]
* ABCD4 (108803264): ATP-binding cassette sub-family D member 4 [K05678; EC 7.6.2.8]
* MMAA (108784235): GTPase [K07588; EC 3.6.5.-]
* PRDX1 (108800337): peroxiredoxin-1 [K13279; EC 1.11.1.24]
* 108797973: gastric intrinsic factor [K14615]
* LMBRD1 (108790582): LMBR1 domain-containing protein 1 [K14617]
* MMACHC (108800338): cyanocobalamin reductase (cyanide-eliminating) / alkylcobalamin dealkylase [K14618; EC 1.16.1.6, 2.5.1.151]
* TCN2 (108800509): transcobalamin-2 [K14619]
* HCFC1 (108790459): host cell factor 1 [K14966]
* 108802835: zinc finger protein 143/76 [K20828]
* THAP11 (108793950): THAP domain-containing protein 11 [K23211]
* MMADHC (108795500): cobalamin trafficking protein CblD [K26006]

This pathway is Cobalamin transport and metabolism - Nanorana parkeri (Xizang Plateau frog).
KEGG pathway npr04980
Class: Organismal Systems > Digestive system
